Pathway: Riboflavin metabolism - Muscardinus avellanarius (hazel dormouse)
KEGG pathway mave00740
Organism: Muscardinus avellanarius (hazel dormouse)
Genes are placed on KEGG's reference pathway by orthology. The organism may not use every step.
Only part of this genome's gene assignments is listed here.
Class: Metabolism > Metabolism of cofactors and vitamins

## Reactions
Riboflavin => FMN. ATP + Riboflavin <=> ADP + FMN (R00549, EC 2.7.1.26). Catalysed by riboflavin kinase: RFK (308272356).
FMN => FAD. ATP + FMN <=> Diphosphate + FAD (R00161, EC 2.7.7.2). Catalysed by FAD synthetase: FLAD1 (308260521).
FMN => Riboflavin. FMN + H2O <=> Riboflavin + Orthophosphate (R00548, EC 3.1.3.2). Catalysed by tartrate-resistant acid phosphatase type 5: ACP5 (308276857).
FAD => FMN. FAD + H2O <=> AMP + FMN (R00160, EC 3.6.1.9). Catalysed by ectonucleotide pyrophosphatase/phosphodiesterase family member 1/3: ENPP3 (308266094), ENPP1 (308266504), LOC308278928 (308278928).
